Selenocompound metabolism - Acidithiobacillus sp. YTS05
KEGG pathway aciy00450
Organism: Acidithiobacillus sp. YTS05 (Prokaryotes > Bacteria > other Pseudomonadota > Acidithiobacillus)
The steps and any description are KEGG's general ones. This genome's genes are matched to them by orthology.
Class: Metabolism > Metabolism of other amino acids

[Reactions]
  Selenate => Adenylyl selenate. ATP + Selenate <=> Diphosphate + Adenylyl selenate (R04929, EC 2.7.7.4). Catalysed by sulfate adenylyltransferase: sat (MQE22_04115).
  L-Selenocystathionine => Selenohomocysteine. L-Selenocystathionine + H2O <=> Selenohomocysteine + Ammonia + Pyruvate (R04941, EC 4.4.1.13). Catalysed by cysteine-S-conjugate beta-lyase: MQE22_01330.
  Selenohomocysteine => L-Selenomethionine. Selenohomocysteine + 5-Methyltetrahydropteroyltri-L-glutamate <=> L-Selenomethionine + Tetrahydropteroyltri-L-glutamate (R09365, EC 2.1.1.14). Catalysed by 5-methyltetrahydropteroyltriglutamate--homocysteine methyltransferase: metE (MQE22_11000).
  L-Selenomethionine => Selenomethionyl-tRNA(Met). ATP + L-Selenomethionine + tRNA(Met) <=> AMP + Diphosphate + Selenomethionyl-tRNA(Met) (R04773, EC 6.1.1.10). Catalysed by methionyl-tRNA synthetase: metG (MQE22_09790).
  Selenite => Hydrogen selenide. Hydrogen selenide + 3 NADP+ + 3 H2O <=> Selenite + 3 NADPH + 5 H+ (R03596, EC 1.8.1.9). Catalysed by thioredoxin reductase (NADPH): trxB (MQE22_10270).
  Methylselenic acid => Methaneselenol. 2 NADPH + 2 H+ + Methylselenic acid <=> 2 NADP+ + 2 H2O + Methaneselenol (R09372, EC 1.8.1.9). Catalysed by thioredoxin reductase (NADPH): trxB.
